Organism: Plasmodium berghei ANKA. Proteins placed by automatic annotation (unreviewed entries).

Other members. Genes: PBANKA_1351000 (A0A509AXZ7)

Pathway: 1-deoxy-D-xylulose 5-phosphate biosynthesis (metabolic intermediate biosynthesis) in Plasmodium berghei ANKA.
